Slc34a1
Organism: Rattus norvegicus (translated from human by orthology)
Identifier: Q06496
Protein name: Sodium-dependent phosphate transport protein 2A

Regulation collected from pathway and interaction resources:
A0A0G2K212 acts on Slc34a1 [HPRD, PhosphoPoint; PMID 11099500]